# External stimuli response > pathogen > pattern-triggered immunity (PTI) network > fungal elicitor response

Organism: Vanilla planifolia
Source: MapMan bin assignment (PLAZA 5.0)

External stimuli response > pathogen > pattern-triggered immunity (PTI) network > fungal elicitor response > CERK1-LYK5 chitin receptor complex (2):
HPP92_007047 HPP92_024387

External stimuli response > pathogen > pattern-triggered immunity (PTI) network > fungal elicitor response > chitin receptor protein kinase (CEBiP) (2):
- HPP92_020706
- HPP92_022703

External stimuli response > pathogen > pattern-triggered immunity (PTI) network > fungal elicitor response > protein kinase (PBL27/RLCK185) (3):
- HPP92_013701
- HPP92_011824
- HPP92_019148

Identifier: 26.9.1.2
Parent bin: External stimuli response > pathogen > pattern-triggered immunity (PTI) network
Child terms with annotated genes: External stimuli response > pathogen > pattern-triggered immunity (PTI) network > fungal elicitor response > CERK1-LYK5 chitin receptor complex (2); External stimuli response > pathogen > pattern-triggered immunity (PTI) network > fungal elicitor response > chitin receptor protein kinase (CEBiP) (2); External stimuli response > pathogen > pattern-triggered immunity (PTI) network > fungal elicitor response > protein kinase (PBL27/RLCK185) (3)
